Transferases: transferring phosphorus-containing groups (EC 2.7) in the metabolic network bigg_iSDY_1059 of Shigella dysenteriae serotype 1 (strain Sd197)

- Glutamate 5-kinase (GLU5K): ATP + L-glutamate => ADP + L-glutamyl 5-phosphate [cytoplasm]. Genes: SDY_0474. EC 2.7.2.11
- Glycerate kinase (GLYCK): (R)-glycerate + ATP => ADP + H(+) + (2R)-3-phosphoglycerate [cytoplasm]. Genes: SDY_3318. EC 2.7.1.31
- Glycerate kinase (GLYCK2): (R)-glycerate + ATP => ADP + H(+) + (2R)-2-phosphoglycerate [cytoplasm]. Genes: SDY_3318. EC 2.7.1.165, 2.7.1.31
- Hydroxyethylthiazole kinase (HETZK): ATP + 5-(2-hydroxyethyl)-4-methylthiazole => ADP + H(+) + 4-methyl-5-(2-phosphooxyethyl)-thiazole [cytoplasm]. Genes: SDY_2278. EC 2.7.1.50
- Homoserine kinase (HSK): ATP + L-homoserine => ADP + O-phospho-L-homoserine + H(+) [cytoplasm]. Genes: SDY_0003. EC 2.7.1.39
- NAD kinase (NADK): NAD(+) + ATP => ADP + NADP(+) + H(+) [cytoplasm]. Genes: SDY_2788. EC 2.7.1.23
- Nucleoside-diphosphate kinase (ATP:dTDP) (NDPK4): ADP + dTTP <=> ATP + dTDP [cytoplasm]. Genes: SDY_0445 or SDY_2714. EC 2.7.4.6
- Nucleoside-diphosphate kinase (ATP:dUDP) (NDPK6): ADP + dUTP <=> ATP + dUDP [cytoplasm]. Genes: SDY_0445 or SDY_2714. EC 2.7.4.6
- Nucleoside-diphosphate kinase (ATP:dCDP) (NDPK7): ADP + dCTP <=> ATP + dCDP [cytoplasm]. Genes: SDY_0445 or SDY_2714. EC 2.7.4.6
- Nucleoside-diphosphate kinase (ATP:dADP) (NDPK8): ADP + dATP <=> ATP + dADP [cytoplasm]. Genes: SDY_0445 or SDY_2714. EC 2.7.4.6
- Phosphatidylglycerol synthase (n-C18:1) (PGSA181): sn-glycerol 3-phosphate + CDP-1,2-dioctadec-11-enoylglycerol => CMP + Phosphatidylglycerophosphate (dioctadec-11-enoyl, n-C18:1) [cytoplasm]. Genes: SDY_1106. EC 2.7.8.5
- Phosphomethylpyrimidine kinase (PMPK): 4-amino-2-methyl-5-(phosphooxymethyl)pyrimidine + ATP => 4-amino-2-methyl-5-(diphosphooxymethyl)pyrimidine + ADP [cytoplasm]. Genes: SDY_2277. EC 2.7.4.7
- Pantothenate kinase (PNTK): ATP + (R)-pantothenate => ADP + H(+) + (R)-4'-phosphopantothenate [cytoplasm]. Genes: SDY_3754. EC 2.7.1.33
- Polyphosphate kinase (PPK2): ADP + H(+) + triphosphate <=> diphosphate + ATP [cytoplasm]. Genes: SDY_2690. EC 2.7.4.1
- Polyphosphate kinase (PPK): ADP + diphosphate <=> ATP + phosphate [cytoplasm]. Genes: SDY_2690. EC 2.7.4.1
- Phosphoenolpyruvate synthase (PPS): ATP + pyruvate + H2O => AMP + 2 H(+) + phosphoenolpyruvate + phosphate [cytoplasm]. Genes: SDY_1794. EC 2.7.9.2
- Phosphatidylserine syntase (n-C12:0) (PSSA120): CDP-1,2-didodecanoylglycerol + L-serine => CMP + 2 H(+) + Phosphatidylserine (didodecanoyl, n-C12:0) [cytoplasm]. Genes: SDY_2828. EC 2.7.8.8
- Phosphatidylserine syntase (n-C16:1) (PSSA161): CDP-1,2-dihexadec-9-enoylglycerol + L-serine => CMP + 2 H(+) + Phosphatidylserine (dihexadec-9-enoyl, n-C16:1) [cytoplasm]. Genes: SDY_2828. EC 2.7.8.8
- Phosphatidylserine syntase (n-C18:1) (PSSA181): CDP-1,2-dioctadec-11-enoylglycerol + L-serine => CMP + 2 H(+) + Phosphatidylserine (dioctadec-11-enoyl, n-C18:1) [cytoplasm]. Genes: SDY_2828. EC 2.7.8.8
- Pyridoxamine kinase (PYDAMK): ATP + pyridoxamine => ADP + H(+) + pyridoxamine 5'-phosphate [cytoplasm]. Genes: SDY_2615. EC 2.7.1.35
- Pyridoxal kinase (PYDXK): ATP + pyridoxal => ADP + pyridoxal 5'-phosphate + H(+) [cytoplasm]. Genes: SDY_2615 or SDY_1859. EC 2.7.1.35
- Pyridoxine kinase (PYDXNK): ATP + pyridoxine => ADP + H(+) + pyridoxine 5'-phosphate [cytoplasm]. Genes: SDY_2615. EC 2.7.1.35
- Pyruvate kinase (PYK): ADP + H(+) + phosphoenolpyruvate => ATP + pyruvate [cytoplasm]. Genes: SDY_1905 or SDY_1141. EC 2.7.1.40
- Shikimate kinase (SHKK): ATP + shikimate => ADP + 3-phosphoshikimate + H(+) [cytoplasm]. Genes: SDY_3689 or SDY_0355. EC 2.7.1.71
- Tetraacyldisaccharide 4'kinase (TDSK): ATP + lipid A disaccharide (E. coli) => ADP + H(+) + lipid IVA (E. coli) [cytoplasm]. Genes: SDY_2343. EC 2.7.1.130
- Thymidine kinase (ATP:thymidine) (TMDK1): ATP + thymidine => ADP + H(+) + dTMP [cytoplasm]. Genes: SDY_1290. EC 2.7.1.21
- Thiamine kinase (TMK): ATP + thiamine => ADP + H(+) + thiamine phosphate [cytoplasm]. Genes: SDY_2044. EC 2.7.1.89
- Thiamine-phosphate kinase (TMPK): ATP + thiamine phosphate => ADP + thiamine diphosphate [cytoplasm]. Genes: SDY_0317. EC 2.7.4.16
- Uridylate kinase (dUMP) (URIDK2r): ADP + dUDP <=> ATP + dUMP [cytoplasm]. Genes: SDY_0187. EC 2.7.4.9
- Glucose-1-phosphate adenylyltransferase (GLGC): D-glucopyranose 1-phosphate + ATP + H(+) => diphosphate + ADP-alpha-D-glucose [cytoplasm]. Genes: SDY_3576. EC 2.7.7.27
- 6-hydroxymethyl-dihydropterin pyrophosphokinase (HPPK2): ATP + 6-hydroxymethyl-7,8-dihydropterin => AMP + H(+) + (7,8-dihydropterin-6-yl)methyl diphosphate [cytoplasm]. Genes: SDY_0158. EC 2.7.6.3
- 3-deoxy-manno-octulosonate cytidylyltransferase (KDOCT2): CTP + 3-deoxy-D-manno-octulosonate => diphosphate + CMP-3-deoxy-alpha-D-manno-octulosonic acid [cytoplasm]. Genes: SDY_2340. EC 2.7.7.38
- Phospho-N-acetylmuramoyl-pentapeptide-transferase (meso-2,6-diaminopimelate) (PAPPT3): UDP-N-acetyl-alpha-D-muramoyl-L-alanyl-gamma-D-glutamyl-meso-2,6-diaminopimeloyl-D-alanyl-D-alanine + Undecaprenyl phosphate => UMP + H(+) + Undecaprenyl-diphospho-N-acetylmuramoyl-L-alanyl-D-glutamyl-meso-2,6-diaminopimeloyl-D-alanyl-D-alanine [cytoplasm]. Genes: SDY_0117. EC 2.7.8.13
- Phosphofructokinase (PFK_2): alpha-D-tagatopyranose 1-phosphate + ATP => ADP + D-tagatofuranose 1,6-bisphosphate + H(+) [cytoplasm]. Genes: SDY_3831. EC 2.7.1.11
- Phosphofructokinase (s7p) (PFK_3): ATP + D-sedoheptulose 7-phosphate => ADP + H(+) + D-sedoheptulose 1,7-bisphosphate [cytoplasm]. Genes: SDY_3831. EC 2.7.1.11
- Phosphatidylglycerol synthase (n-C16:0) (PGSA160): 1,2-dihexadecanoyl-sn-glycero-3-CDP + sn-glycerol 3-phosphate => CMP + Phosphatidylglycerophosphate (dihexadecanoyl, n-C16:0) + H(+) [cytoplasm]. Genes: SDY_1106. EC 2.7.8.5
- Phosphatidylglycerol synthase (n-C16:1) (PGSA161): sn-glycerol 3-phosphate + CDP-1,2-dihexadec-9-enoylglycerol => CMP + Phosphatidylglycerophosphate (dihexadec-9-enoyl, n-C16:1) [cytoplasm]. Genes: SDY_1106. EC 2.7.8.5
- Phosphatidylglycerol synthase (n-C18:0) (PGSA180): CDP-1,2-dioctadecanoylglycerol + sn-glycerol 3-phosphate => CMP + Phosphatidylglycerophosphate (dioctadecanoyl, n-C18:0) + H(+) [cytoplasm]. Genes: SDY_1106. EC 2.7.8.5
- Phosphatidylserine syntase (n-C16:0) (PSSA160): 1,2-dihexadecanoyl-sn-glycero-3-CDP + L-serine => CMP + 2 H(+) + Phosphatidylserine (dihexadecanoyl, n-C16:0) [cytoplasm]. Genes: SDY_2828. EC 2.7.8.8
- Phosphatidylserine syntase (n-C18:0) (PSSA180): CDP-1,2-dioctadecanoylglycerol + L-serine => CMP + 2 H(+) + Phosphatidylserine (dioctadecanoyl, n-C18:0) [cytoplasm]. Genes: SDY_2828. EC 2.7.8.8
- L-ribulokinase (L-ribulose) (RBK_L1): ATP + L-Ribulose => ADP + L-ribulose 5-phosphate [cytoplasm]. Genes: SDY_0090. EC 2.7.1.16
- Selenophosphate synthase (SELNPS): hydrogenselenide + ATP + H2O => selenophosphate + AMP + 2 H(+) + phosphate [cytoplasm]. Genes: SDY_1509. EC 2.7.9.3
- ThDP adenylyl transferase (ThDPAT): ADP + thiamine diphosphate => Adenosine thiamine triphosphate + phosphate [cytoplasm]. EC 2.7.7
- UTP-glucose-1-phosphate uridylyltransferase (irreversible) (GALUi): UTP + D-glucopyranose 1-phosphate + H(+) => diphosphate + UDP-alpha-D-glucose [cytoplasm]. Genes: SDY_1288. EC 2.7.7.9
- UDPglucose--hexose-1-phosphate uridylyltransferase (UGLT): UDP-alpha-D-galactose + D-glucopyranose 1-phosphate <=> UDP-alpha-D-glucose + alpha-D-galactose 1-phosphate [cytoplasm]. Genes: SDY_0705. EC 2.7.7.12
- Acyl-carrier protein synthase (ACPS1): CoA + Apoprotein [acyl carrier protein] => adenosine 3',5'-bisphosphate + acyl carrier protein [cytoplasm]. Genes: SDY_2804 or SDY_3630. EC 2.7.8.7
- Carbamate kinase (CBMKr): ADP + carbamoyl phosphate + 2 H(+) <=> ATP + CO2 + NH4(+) [cytoplasm]. Genes: ybcF. EC 2.7.2.2
- 4-(cytidine 5'-diphospho)-2-C-methyl-D-erythritol kinase (CDPMEK): ATP + 4-CDP-2-C-methyl-D-erythritol => ADP + 4-CDP-2-C-methyl-D-erythritol 2-phosphate + H(+) [cytoplasm]. Genes: SDY_1257. EC 2.7.1.148
- 2-C-methyl-D-erythritol 4-phosphate cytidylyltransferase (MEPCT): CTP + H(+) + 2-C-methyl-D-erythritol 4-phosphate => diphosphate + 4-CDP-2-C-methyl-D-erythritol [cytoplasm]. Genes: SDY_2946. EC 2.7.7.60
- CDP-diacylglycerol synthetase (n-C14:0) (DASYN140): CTP + H(+) + dimyristoyl phosphatidic acid => diphosphate + CDP-1,2-ditetradecanoylglycerol [cytoplasm]. Genes: SDY_0191. EC 2.7.7.41
- CDP-diacylglycerol synthetase (n-C14:1) (DASYN141): CTP + 1,2-ditetradec-7-enoyl-sn-glycerol 3-phosphate => diphosphate + CDP-1,2-ditetradec-7-enoylglycerol [cytoplasm]. Genes: SDY_0191. EC 2.7.7.41
- CDP-diacylglycerol synthetase (n-C16:1) (DASYN161): CTP + 1,2-dihexadec-9-enoyl-sn-glycerol 3-phosphate => diphosphate + CDP-1,2-dihexadec-9-enoylglycerol [cytoplasm]. Genes: SDY_0191. EC 2.7.7.41
- CDP-diacylglycerol synthetase (n-C18:0) (DASYN180): CTP + 3-(Phosphonooxy)-1,2-propanediyl dioctadecanoate => diphosphate + CDP-1,2-dioctadecanoylglycerol + H(+) [cytoplasm]. Genes: SDY_0191. EC 2.7.7.41
- CDP-diacylglycerol synthetase (n-C18:1) (DASYN181): CTP + 1,2-dioctadec-11-enoyl-sn-glycerol 3-phosphate => diphosphate + CDP-1,2-dioctadec-11-enoylglycerol [cytoplasm]. Genes: SDY_0191. EC 2.7.7.41
- Deoxyguanylate kinase (dGMP:ATP) (DGK1): ADP + dGDP <=> ATP + dGMP [cytoplasm]. Genes: SDY_4080. EC 2.7.4.8
- GDP diphosphokinase (GDPDPK): GDP + ATP => guanosine 3',5'-bis(diphosphate) + AMP [cytoplasm]. Genes: SDY_4082 or SDY_3001. EC 2.7.6.5
- Guanylate kinase (GMP:ATP) (GK1): GMP + ATP <=> GDP + ADP [cytoplasm]. Genes: SDY_4080. EC 2.7.4.8
- Guanosine kinase (GSNK): guanosine + ATP => GMP + ADP + H(+) [cytoplasm]. Genes: SDY_0442. EC 2.7.1.73
- GTP diphosphokinase (GTPDPK): GTP + ATP => AMP + guanosine 3'-diphosphate 5'-triphosphate [cytoplasm]. Genes: SDY_3001. EC 2.7.6.5
- Hydroxymethylpyrimidine kinase (ATP) (HMPK1): 4-amino-5-hydroxymethyl-2-methylpyrimidine + ATP => 4-amino-2-methyl-5-(phosphooxymethyl)pyrimidine + ADP + H(+) [cytoplasm]. Genes: SDY_2615 or SDY_2277. EC 2.7.1.49
- Insosine kinase (INSK): inosine + ATP => IMP + ADP + H(+) [cytoplasm]. Genes: SDY_0442. EC 2.7.1.73
- Nucleoside-diphosphate kinase (ATP:UDP) (NDPK2): UTP + ADP <=> UDP + ATP [cytoplasm]. Genes: SDY_0445 or SDY_2714. EC 2.7.4.6
- Nucleoside-diphosphate kinase (ATP:CDP) (NDPK3): CDP + ATP <=> CTP + ADP [cytoplasm]. Genes: SDY_0445 or SDY_2714. EC 2.7.4.6
- Nicotinate-nucleotide adenylyltransferase (NNATr): deamido-NAD(+) + diphosphate <=> nicotinate beta-D-ribonucleotide + ATP + H(+) [cytoplasm]. Genes: SDY_0561. EC 2.7.7.18
- Phosphatidylglycerol synthase (n-C12:0) (PGSA120): sn-glycerol 3-phosphate + CDP-1,2-didodecanoylglycerol => CMP + Phosphatidylglycerophosphate (didodecanoyl, n-C12:0) [cytoplasm]. Genes: SDY_1106. EC 2.7.8.5
- Ribose-1,5-bisphosphokinase (R15BPK): ATP + alpha-D-ribose 1,5-bisphosphate => ADP + 5-phospho-alpha-D-ribose 1-diphosphate [cytoplasm]. Genes: SDY_4122. EC 2.7.4.23
- Ribose 1-phosphokinase (R1PK): alpha-D-ribose 1-phosphate + ATP => ADP + H(+) + alpha-D-ribose 1,5-bisphosphate [cytoplasm]. EC 2.7.1.239
- Ribosylnicotinamide kinase (RNMK): beta-nicotinamide D-riboside + ATP => ADP + H(+) + beta-nicotinamide D-ribonucleotide [cytoplasm]. Genes: SDY_4651. EC 2.7.1.22
- UMP kinase (UMPK): UDP + ADP <=> UMP + ATP [cytoplasm]. Genes: SDY_2348 or SDY_0187. EC 2.7.4.22, 2.7.4.25
- Uridine kinase (GTP:Uridine) (URIK2): uridine + GTP => GDP + UMP + H(+) [cytoplasm]. Genes: SDY_2196. EC 2.7.1.48
- Phosphoribosylpyrophosphate synthetase (PRPPS): alpha-D-ribofuranose 5-phosphate + ATP <=> 5-phospho-alpha-D-ribose 1-diphosphate + AMP + 3 H(+) [cytoplasm]. Genes: SDY_1256. EC 2.7.6.1
- Sulfate adenyltransferase (SADT2): GTP + ATP + sulfate + H2O => adenosine 5'-phosphosulfate + GDP + diphosphate + phosphate [cytoplasm]. Genes: SDY_2951 and SDY_2950. EC 2.7.7.4
- N-acetyl-D-mannosamine kinase (AMANK): N-acetyl-D-mannosamine + ATP + H(+) => N-acetyl-D-mannosamine 6-phosphate + ADP [cytoplasm]. Genes: SDY_3397. EC 2.7.1.60
- CDP-diacylglycerol synthetase (n-C16:0) (DASYN160): CTP + H(+) + 1,2-dihexadecanoyl-sn-glycero-3-phosphate => diphosphate + 1,2-dihexadecanoyl-sn-glycero-3-CDP [cytoplasm]. Genes: SDY_0191. EC 2.7.7.41
- Adenylyl-sulfate kinase (ADSK): adenosine 5'-phosphosulfate + ATP => 3'-phosphoadenylyl sulfate + ADP + H(+) [cytoplasm]. Genes: SDY_2949. EC 2.7.1.25
- Adentylate kinase (GTP) (ADK3): GDP + ADP <=> GTP + AMP [cytoplasm]. Genes: SDY_0445. EC 2.7.4.10, 2.7.4.4
- Adenosine kinase (ADNK1): adenosine + ATP => ADP + AMP + H(+) [cytoplasm]. Genes: SDY_0445. EC 2.7.1.20
- Pantetheine-phosphate adenylyltransferase (PTPATi): ATP + H(+) + (R)-4'-phosphopantetheine => 3'-dephospho-CoA + diphosphate [cytoplasm]. Genes: SDY_4064. EC 2.7.7.3
- Nucleoside-diphosphate kinase (ATP:GDP) (NDPK1): GDP + ATP <=> GTP + ADP [cytoplasm]. Genes: SDY_0445 or SDY_2714. EC 2.7.4.6
- Cytidylate kinase (CMP) (CYTK1): CDP + ADP <=> CMP + ATP [cytoplasm]. Genes: SDY_2348. EC 2.7.4.25
- CDP-diacylglycerol synthetase (n-C12:0) (DASYN120): CTP + 1,2-didodecanoyl-sn-glycerol 3-phosphate => diphosphate + CDP-1,2-didodecanoylglycerol [cytoplasm]. Genes: SDY_0191. EC 2.7.7.41
- Dephospho-CoA kinase (DPCOAK): 3'-dephospho-CoA + ATP => ADP + CoA + H(+) [cytoplasm]. Genes: SDY_0133. EC 2.7.1.24
- Phosphoglycerate kinase (PGK): (2R)-3-phospho-glyceroyl phosphate + ADP <=> ATP + (2R)-3-phosphoglycerate [cytoplasm]. Genes: SDY_3156. EC 2.7.2.3
- Glycerol kinase (GLYK): ATP + glycerol => ADP + sn-glycerol 3-phosphate + H(+) [cytoplasm]. Genes: SDY_3818. EC 2.7.1.30
- Gluconokinase (GNK): D-gluconate + ATP => ADP + 6-phospho-D-gluconate + H(+) [cytoplasm]. Genes: SDY_3588. EC 2.7.1.12
- Molybdopterin adenylyltransferase (MPTAT): molybdopterin + ATP + H(+) => diphosphate + adenylyl-molybdopterin [cytoplasm]. Genes: SDY_0009. EC 2.7.7.75
- UDP-N-acetylglucosamine diphosphorylase (UAGDP): UTP + N-acetyl-alpha-D-glucosamine 1-phosphate + H(+) => diphosphate + UDP-N-acetyl-alpha-D-glucosamine [cytoplasm]. Genes: SDY_4018. EC 2.7.7.23
- D-glycero-D-manno-heptose 7-phosphate kinase (GMHEPK): ATP + D-glycero-D-manno-heptose 7-phosphate => ADP + D-glycero-beta-D-manno-heptose 1,7-bisphosphate + 3 H(+) [cytoplasm]. Genes: SDY_3235. EC 2.7.1.167
- Hexokinase (D-fructose:ATP) (HEX7): beta-D-fructose + ATP => beta-D-fructose 6-phosphate + ADP + H(+) [cytoplasm]. Genes: SDY_0345. EC 2.7.1.4, 2.7.1.1
- Phosphofructokinase (PFK): beta-D-fructose 6-phosphate + ATP => ADP + beta-D-fructose 1,6-bisphosphate + H(+) [cytoplasm]. Genes: SDY_3831 or SDY_1816. EC 2.7.1.11
- Xylulokinase (XYLK): ATP + D-xylulose => ADP + D-xylulose 5-phosphate + H(+) [cytoplasm]. Genes: SDY_0090. EC 2.7.1.17
- Fructose-1-phosphate kinase (FRUK): beta-D-fructose 1-phosphate + ATP => ADP + beta-D-fructose 1,6-bisphosphate + H(+) [cytoplasm]. Genes: SDY_2316. EC 2.7.1.56
- L-xylulokinase (XYLK2): ATP + L-xylulose => ADP + L-xylulose 5-phosphate + H(+) [cytoplasm]. Genes: SDY_0090. EC 2.7.1.53
- Adenosylcobalamin 5'-phosphate synthase (ADOCBLS): adenosylcob(III)inamide-GDP + alpha-ribazole => GMP + adenosylcob(III)alamin + H(+) [cytoplasm]. Genes: SDY_2241. EC 2.7.8.26
- Hexokinase (D-mannose:ATP) (HEX4): D-mannose + ATP => ADP + alpha-D-mannose 6-phosphate + H(+) [cytoplasm]. EC 2.7.1.1
- Rhamnulokinase (RMK): L-rhamnulose + ATP => ADP + L-rhamnulose 1-phosphate + H(+) [cytoplasm]. Genes: SDY_3842. EC 2.7.1.5
- L-fuculokinase (FCLK): L-fuculose + ATP => ADP + L-fuculose 1-phosphate + H(+) [cytoplasm]. Genes: SDY_3021. EC 2.7.1.51
- Ribokinase (RBK): D-ribose + ATP + H(+) => ADP + alpha-D-ribofuranose 5-phosphate [cytoplasm]. Genes: SDY_3995. EC 2.7.1.15
- N-acetylglucosamine kinase (ACGAMK): N-acetyl-D-glucosamine + ATP => ADP + N-acetyl-beta-D-glucosamine 6-phosphate + H(+) [cytoplasm]. Genes: SDY_2031. EC 2.7.1.59
- Adenosyl cobinamide phosphate guanyltransferase (ACBIPGT): GTP + adenosylcob(III)inamide phosphate + H(+) => diphosphate + adenosylcob(III)inamide-GDP [cytoplasm]. Genes: SDY_2240. EC 2.7.7.62
- Adenosyl cobinamide kinase (ADOCBIK): adenosylcob(III)inamide + ATP => ADP + adenosylcob(III)inamide phosphate + H(+) [cytoplasm]. Genes: SDY_2240. EC 2.7.1.156
- Cytidine kinase (GTP) (CYTDK2): GTP + cytidine => GDP + CMP + H(+) [cytoplasm]. Genes: SDY_2196. EC 2.7.1.48
- Hexokinase (D-glucose:ATP) (HEX1): D-glucose + ATP => ADP + D-glucose 6-phosphate + H(+) [cytoplasm]. Genes: SDY_2587. EC 2.7.1.2
- D-glycero-D-manno-hepose 1-phosphate adenyltransferase (GMHEPAT): D-Glycero-D-manno-heptose 1-phosphate + ATP + H(+) => ADP-D-glycero-beta-D-manno-heptose + diphosphate [cytoplasm]. Genes: SDY_3235. EC 2.7.7.70
- Glucose-1-phosphate thymidylyltransferase (G1PTT): D-glucopyranose 1-phosphate + 3 H(+) + dTTP => diphosphate + dTDP-alpha-D-glucose [cytoplasm]. Genes: SDY_3959 or SDY_2206. EC 2.7.7.24
- Galactokinase (GALKr): ADP + alpha-D-galactose 1-phosphate + H(+) <=> alpha-D-galactose + ATP [cytoplasm]. Genes: SDY_0704. EC 2.7.1.6
- Riboflavin kinase (RBFK): ATP + 2 H(+) + riboflavin => ADP + FMN [cytoplasm]. Genes: SDY_0047. EC 2.7.1.26
- FMN adenylyltransferase (FMNAT): FMN + ATP + H(+) => diphosphate + FAD [cytoplasm]. Genes: SDY_0047. EC 2.7.7.2
- Acetylglutamate kinase (ACGK): ATP + N-acetyl-L-glutamate => ADP + N-acetyl-L-glutamyl 5-phosphate [cytoplasm]. Genes: SDY_3794. EC 2.7.2.8
- Aspartate kinase (ASPK): ADP + 4-phospho-L-aspartate <=> L-aspartate + ATP [cytoplasm]. Genes: SDY_4227 or SDY_3775 or SDY_0002. EC 2.7.2.4
- 4-Hydroxy-L-threonine kinase (4HTHRK): 4-hydroxy-L-threonine + ATP => ADP + H(+) + 4-(phosphooxy)-L-threonine [cytoplasm]. Genes: SDY_0003. EC 2.7.1, 2.7.1.-
- Acetate kinase (ACKr): ADP + acetyl phosphate <=> ATP + acetate [cytoplasm]. Genes: SDY_1135 or SDY_3307 or SDY_2492. EC 2.7.2.1, 2.7.2.15
- Adenylate kinase (ADK1): 2 ADP <=> AMP + ATP [cytoplasm]. Genes: SDY_0445. EC 2.7.4.3
- Nicotinamide-nucleotide adenylyltransferase (NMNAT): ATP + H(+) + beta-nicotinamide D-ribonucleotide => diphosphate + NAD(+) [cytoplasm]. Genes: SDY_0561 or SDY_4651. EC 2.7.7.18
- Propionate kinase (PPAKr): propanoate + ATP <=> ADP + propanoyl phosphate [cytoplasm]. Genes: SDY_3307. EC 2.7.2.15
- adenylate kinase (DADK_copy1/DADK_copy2): ADP + dADP <=> ATP + dAMP [cytoplasm]. Genes: SDY_0445. EC 2.7.4.3
- Nucleoside-diphosphate kinase (ATP:dGDP) (NDPK5): ADP + dGTP <=> ATP + dGDP [cytoplasm]. Genes: SDY_0445 or SDY_2714. EC 2.7.4.6
- Cytidylate kinase (dCMP) (CYTK2): ADP + dCDP <=> ATP + dCMP [cytoplasm]. Genes: SDY_2348. EC 2.7.4.25
- Diacylglycerol kinase (n-C12:0) (DAGK120): ATP + 1,2-Diacyl-sn-glycerol (didodecanoyl, n-C12:0) => ADP + 1,2-didodecanoyl-sn-glycerol 3-phosphate [cytoplasm]. Genes: SDY_4532. EC 2.7.1.107
- Diacylglycerol kinase (n-C14:1) (DAGK141): ATP + 1,2-Diacyl-sn-glycerol (ditetradec-7-enoyl, n-C14:1) => ADP + 1,2-ditetradec-7-enoyl-sn-glycerol 3-phosphate [cytoplasm]. Genes: SDY_4532. EC 2.7.1.107
- Diacylglycerol kinase (n-C16:0) (DAGK160): ATP + 1,2-dihexadecanoyl-sn-glycerol => ADP + H(+) + 1,2-dihexadecanoyl-sn-glycero-3-phosphate [cytoplasm]. Genes: SDY_4532. EC 2.7.1.107
- Diacylglycerol kinase (n-C16:1) (DAGK161): ATP + 1,2-Diacyl-sn-glycerol (dihexadec-9-enoyl, n-C16:1) => ADP + 1,2-dihexadec-9-enoyl-sn-glycerol 3-phosphate [cytoplasm]. Genes: SDY_4532. EC 2.7.1.107
- Diacylglycerol kinase (n-C18:1) (DAGK181): ATP + 1,2-Diacyl-sn-glycerol (dioctadec-11-enoyl, n-C18:1) => ADP + 1,2-dioctadec-11-enoyl-sn-glycerol 3-phosphate [cytoplasm]. Genes: SDY_4532. EC 2.7.1.107
- DTMP kinase (DTMPK): ADP + dTDP <=> ATP + dTMP [cytoplasm]. Genes: SDY_2052. EC 2.7.4.9
- Deoxyuridine kinase (ATP:Deoxyuridine) (DURIK1): ATP + 2'-deoxyuridine => ADP + H(+) + dUMP [cytoplasm]. Genes: SDY_1290. EC 2.7.1.21
